7,8-dihydroneopterin triphosphate biosynthesis in Altererythrobacter lutimaris

Class: Cofactor biosynthesis. Proteins placed by automatic annotation (unreviewed entries).

Sub-pathway: 7,8-dihydroneopterin triphosphate from GTP
Step 1 of 1: GTP cyclohydrolase I (EC 3.5.4.16). Genes: folE (HUO12_05125, A0A850H923)
  GTP + H2O = 7,8-dihydroneopterin 3'-triphosphate + formate + H(+) [RHEA:17473]
